signalling > G-proteins;minor CHO metabolism > others;RNA > regulation of transcription
Chlamydomonas reinhardtii, MapMan bin assignment (MapMan 3, JGI v5.5)

Parent bin: signalling > G-proteins;minor CHO metabolism > others;RNA
Child terms with annotated genes: signalling > G-proteins;minor CHO metabolism > others;RNA > regulation of transcription > unclassified (2)

signalling > G-proteins;minor CHO metabolism > others;RNA > regulation of transcription > unclassified (2):
- CHLRE_06g304750v5 (uncharacterized protein)
- CHLRE_06g307350v5 (uncharacterized protein)
